One subsystem of AGORA2 Clostridium sulfidigenes 113A c1, a genome-scale metabolic model of Clostridium sulfidigenes 113A c1, version 2.01: 15 reactions and 15 genes.

reaction | equation | compartment | EC | gene rule | PMID
5-deoxyadenosine nuclosidase | 5-Deoxyadenosine + H2O → 5-deoxyribose + Adenine | cytosol | - | - | -
Adenosylmethionine Decarboxylase | S-Adenosyl-L-methionine + H+ → S-Adenosylmethioninamine + CO2 | cytosol | 4.1.1.50 | IO99_RS15240 | -
amidase | 4-Guanidinobutanamide + H2O → 4-Guanidinobutanoate + Ammonium | cytosol | 3.5.1.4 | IO99_RS08030 | -
amidase | H2O + 2-Phenylacetamide → Ammonium + phenylacetate | cytosol | 3.5.1.4 | IO99_RS08030 | -
amidase | Acetamide + H2O → Acetate + Ammonium | cytosol | 3.5.1.4 | IO99_RS08030 | -
amidase | Acrylamide + H2O → acrylate + Ammonium | cytosol | 3.5.1.4 | IO99_RS08030 | -
Arginine deiminase | L-arginine + H2O → L-citrulline + Ammonium | cytosol | 3.5.3.6 | IO99_RS09725 | -
arginine decarboxylase | L-arginine + H+ → agmatinium(2+) + CO2 | cytosol | 4.1.1.19 | IO99_RS13670 | -
Carbamate kinase | ATP + CO2 + Ammonium ⇌ ADP + Carbamoyl phosphate + 2 H+ | cytosol | 2.7.2.2 | IO99_RS09735 | -
L-Erythro-4-Hydroxyglutamate:2-Oxoglutarate Aminotransferase | 2-Oxoglutarate + erythro-4-hydroxy-L-glutamate(1-) → 4-hydroxy-2-oxoglutarate(2-) + L-glutamate | cytosol | 2.6.1.1 | IO99_RS09925 or IO99_RS00025 or IO99_RS10070 or IO99_RS07885 | -
glutamate 5-kinase | ATP + L-glutamate → ADP + L-Glutamate 5-phosphate | cytosol | 2.7.2.11 | IO99_RS05650 | -
methylthioadenosine nucleosidase | 5-Methylthioadenosine + H2O → 5-Methylthio-D-ribose + Adenine | cytosol | 3.2.2.16 | (IO99_RS01450 or IO99_RS02840 or IO99_RS02605 or IO99_RS07055) and (IO99_RS01450 or IO99_RS02605 or IO99_RS02840 or IO99_RS07055) | -
ornithine transaminase | 2-Oxoglutarate + Ornithine → L-Glutamate 5-semialdehyde + L-glutamate | cytosol | 2.6.1.13 | - | -
L-ProlineNADP+ 5-oxidoreductase | NADP+ + L-proline ⇌ 1-Pyrroline-5-carboxylate + 2 H+ + NADPH | cytosol | 1.5.1.2 | IO99_RS06820 | -
L-ProlineNAD+ 5-Oxidoreductase | NAD+ + L-proline → 1-Pyrroline-5-carboxylate + 2 H+ + NADH | cytosol | 1.5.1.2, 1.5.99.8 | IO99_RS06820 | -

Genes: IO99_RS15240, IO99_RS08030, IO99_RS09725, IO99_RS13670, IO99_RS09735, IO99_RS09925, IO99_RS00025, IO99_RS10070, IO99_RS07885, IO99_RS05650, IO99_RS01450, IO99_RS02840, IO99_RS02605, IO99_RS07055, IO99_RS06820

Subsystem: Arginine and proline metabolism